A KEGG organism pathway
Organism: Pseudomonas marginalis (Prokaryotes > Bacteria > other Gammaproteobacteria > Pseudomonas)
Projected from a reference pathway through KEGG orthologs, so not all of it need apply to this organism.
Only part of this genome's gene assignments is listed here.

Reactions:
(6Z,9Z,12Z,15Z,18Z,21Z)-Tetracosahexaenoyl-CoA => (2E,6Z,9Z,12Z,15Z,18Z,21Z)-Tetracosaheptaenoyl-CoA. (6Z,9Z,12Z,15Z,18Z,21Z)-Tetracosahexaenoyl-CoA + Oxygen <=> (2E,6Z,9Z,12Z,15Z,18Z,21Z)-Tetracosaheptaenoyl-CoA + Hydrogen peroxide (R07934, EC 1.3.3.6). Catalysed by acyl-CoA oxidase: U0037_15980.
(6Z,9Z,12Z,15Z,18Z)-Tetracosapentaenoyl-CoA => (2E,6Z,9Z,12Z,15Z,18Z)-Tetracosahexaenoyl-CoA. (6Z,9Z,12Z,15Z,18Z)-Tetracosapentaenoyl-CoA + Oxygen <=> (2E,6Z,9Z,12Z,15Z,18Z)-Tetracosahexaenoyl-CoA + Hydrogen peroxide (R07950, EC 1.3.3.6). Catalysed by acyl-CoA oxidase: U0037_15980.
Palmitoyl-CoA => Hexadecanoic acid. Palmitoyl-CoA + H2O <=> CoA + Hexadecanoic acid (R01274, EC 3.1.2.20). Catalysed by acyl-CoA thioesterase II: tesB (U0037_26975).
Stearoyl-CoA => Oleoyl-CoA. Stearoyl-CoA + 2 Ferrocytochrome b5 + Oxygen + 2 H+ <=> Oleoyl-CoA + 2 Ferricytochrome b5 + 2 H2O (R02222, EC 1.14.19.1). Catalysed by stearoyl-CoA desaturase (Delta-9 desaturase): desA (U0037_00960).
Palmitoyl-CoA => Palmitoleoyl-CoA. Palmitoyl-CoA + 2 Ferrocytochrome b5 + Oxygen + 2 H+ <=> Palmitoleoyl-CoA + 2 Ferricytochrome b5 + 2 H2O (R12173, EC 1.14.19.1). Catalysed by stearoyl-CoA desaturase (Delta-9 desaturase): desA.

Name of this pathway: Biosynthesis of unsaturated fatty acids - Pseudomonas marginalis
KEGG pathway pmab01040
Class: Metabolism > Lipid metabolism
